One subsystem of AGORA2 Erysipelatoclostridium ramosum ERR2221239, a genome-scale metabolic model of Erysipelatoclostridium ramosum ERR2221239, version 2.01: 8 reactions and 6 genes.

reaction | equation | compartment | EC | gene rule | PMID
4-amino-5-hydroxymethyl-2-methylpyrimidine synthetase | 5-amino-1-(5-phospho-D-ribosyl)imidazole + H2O -> 4-Amino-5-hydroxymethyl-2-methylpyrimidine + glycolaldehyde + 0.5 O2 + phosphate | cytosol | - | ERR2221239.contigs.RAST.CDS.22 | -
hydroxymethylpyrimidine kinase (ATP) | 4-Amino-5-hydroxymethyl-2-methylpyrimidine + ATP -> 4-Amino-2-methyl-5-phosphomethylpyrimidine + ADP + H+ | cytosol | 2.7.1.49 | ERR2221239.contigs.RAST.CDS.2483 | -
phosphomethylpyrimidine kinase | 4-Amino-2-methyl-5-phosphomethylpyrimidine + ATP -> 2-Methyl-4-amino-5-hydroxymethylpyrimidine diphosphate + ADP | cytosol | 2.7.4.7 | ERR2221239.contigs.RAST.CDS.2483 | -
thiamine-phosphate diphosphorylase | 2-Methyl-4-amino-5-hydroxymethylpyrimidine diphosphate + 4-Methyl-5-(2-phosphoethyl)-thiazole + H+ -> Diphosphate + Thiamin monophosphate | cytosol | 2.5.1.3 | ERR2221239.contigs.RAST.CDS.2481 | -
4-amino-2-methyl-5-phosphomethylpyrimidine synthetase | 5-amino-1-(5-phospho-D-ribosyl)imidazole + H2O + NAD+ -> 4-Amino-2-methyl-5-phosphomethylpyrimidine + 2 Formate + 3 H+ + NADH | cytosol | - | - | -
hydroxyethylthiazole kinase | 4-Methyl-5-(2-hydroxyethyl)-thiazole + ATP -> 4-Methyl-5-(2-phosphoethyl)-thiazole + ADP + H+ | cytosol | 2.7.1.50 | ERR2221239.contigs.RAST.CDS.2480 | -
thiazole phosphate synthesis | ATP + L-cysteine + 1-deoxy-D-xylulose 5-phosphate + L-tyrosine -> 4-Hydroxy-benzyl alcohol + 4-Methyl-5-(2-phosphoethyl)-thiazole + L-alanine + AMP + CO2 + H2O + H+ + Diphosphate | cytosol | - | unknown genes and ERR2221239.contigs.RAST.CDS.2824 and unknown genes | -
Thiamin Pyrophosphokinase (Ec 2.7.6.2) | ATP + Thiamin -> AMP + H+ + Thiamine diphosphate | cytosol | 2.7.6.2 | ERR2221239.contigs.RAST.CDS.1725 | -

Genes: ERR2221239.contigs.RAST.CDS.22, ERR2221239.contigs.RAST.CDS.2480, ERR2221239.contigs.RAST.CDS.2483, ERR2221239.contigs.RAST.CDS.2824, ERR2221239.contigs.RAST.CDS.1725, ERR2221239.contigs.RAST.CDS.2481

Subsystem: Thiamine metabolism